Fatty acid biosynthesis in Leptospira santarosai str. MOR084

Class: Lipid metabolism. Proteins placed by automatic annotation (unreviewed entries).

Member: 3-oxoacyl-[acyl-carrier-protein] reductase (EC 1.1.1.100). Genes: fabG (LEP1GSC179_0231, A0A0E2BKD3)
  a (3R)-hydroxyacyl-[ACP] + NADP(+) = a 3-oxoacyl-[ACP] + NADPH + H(+) [RHEA:17397]
Other members. Genes: LEP1GSC179_1079 (A0A0E2BJZ3), acpP (LEP1GSC179_0234, A0A0E2BLH8)
